A pathway in Sus scrofa.

How the pathway is wired:
- let-7 miRNAs (ssc-let-7a-2 (MIRLET7A-2), ssc-let-7a-1 (MIRLET7A-1), MIRLET7A3, ssc-let-7c (MIRLET7C), ssc-let-7d (MIRLET7D), ssc-let-7e (MIRLET7E), ssc-let-7f-2 (MIRLET7F-2), ssc-let-7f-1 (MIRLET7F-1), MIRLET7G, MIRLET7I) -| TRIM71 (dashed line)
- TRIM71 -> Pluripotency
- TRIM71 -| EGR1
- EGR1 -> Differentiation
- (MYC, SOX2, KLF4, OCT4 (POU5F1)) -> TRIM71

Members (15): MYC, TRIM71, EGR1, MIRLET7A-2, SOX2, KLF4, POU5F1, MIRLET7A-1, MIRLET7C, MIRLET7D, MIRLET7E, MIRLET7F-2, MIRLET7F-1, MIRLET7G, MIRLET7I

Pathway name: let-7 inhibition of ES cell reprogramming
Organism: Sus scrofa. WikiPathways WP3299.
This pathway was inferred from Homo sapiens pathway WP3299.gpml (WP3299_r88676) with a 87.0% conversion rate.
Classified as: regulatory pathway

Four transcription factors (OCT4, KLF4, SOX2, and c-MYC) reprogram adult cells into stem cells. MicroRNA let-7 is a barrier to reprogramming that inhibits LIN-41, a strong reprogramming factor that is expressed in pluripotent embryonic stem cells. LIN-41 inhibits the transcription factor EGR1, which promotes cell differentiation and is another barrier to reprogramming. (Description from Worringer et al)

References:
- Worringer KA et al. (2014) The let-7/LIN-41 pathway regulates reprogramming to human induced pluripotent stem cells by controlling expression of prodifferentiation genes. Cell Stem Cell. PMID 24239284